EMBL GEMs Rhodothermus marinus DSM 4252: Glucan Metabolism
Organism: Rhodothermus marinus DSM 4252
5 reactions and 5 genes.
The model file names no subsystems; reactions are grouped by the subsystem or pathway that their identifiers have in BiGG, VMH, KEGG or MetaCyc, so a group may be only a fragment of its pathway.

1. Glucan hydrolysis by beta-1,4- and beta-1,3 glucosidase
   3 H2O + Beta-1,3/1,4-glucan (Barley, n=4, Glc beta1->3,4 Glc) → 4 D-Glucose  (cytosol)
   Genes: WP_012842630.1 or WP_012844124.1 or WP_012844561.1 or WP_041806321.1

2. Glucan hydrolysis by beta-1,4- and beta-1,3 glucosidase
   5 H2O + Beta-1,3/1,4-glucan (Barley, n=6, Glc beta1->3,4 Glc) → 6 D-Glucose  (cytosol)
   Genes: WP_012842630.1 or WP_012844124.1 or WP_012844561.1 or WP_041806321.1

3. Glucan hydrolysis by beta-1,4- and beta-1,3 glucosidase
   249 H2O + Beta-1,3/1,4-glucan (Barley, n=1500, Glc beta1->3,4 Glc) → 250 Beta-1,3/1,4-glucan (Barley, n=6, Glc beta1->3,4 Glc)  (extracellular space)
   Genes: WP_012844911.1

4. Glucan hydrolysis by beta-1,4- and beta-1,3 glucosidase
   309 H2O + Beta-1,3/1,4-glucan (Barley, n=1500, Glc beta1->3,4 Glc) → 180 Beta-1,3/1,4-glucan (Barley, n=4, Glc beta1->3,4 Glc) + 130 Beta-1,3/1,4-glucan (Barley, n=6, Glc beta1->3,4 Glc)  (extracellular space)
   Genes: WP_012844911.1

5. Glucan hydrolysis by beta-1,4- and beta-1,3 glucosidase
   374 H2O + Beta-1,3/1,4-glucan (Barley, n=1500, Glc beta1->3,4 Glc) → 375 Beta-1,3/1,4-glucan (Barley, n=4, Glc beta1->3,4 Glc)  (extracellular space)
   Genes: WP_012844911.1

Genes: WP_012842630.1, WP_012844124.1, WP_012844561.1, WP_041806321.1, WP_012844911.1